# Protein modification > phosphorylation > protein serine/threonine phosphatase superfamily > PPM/PP2C Mn/Mg-dependent phosphatase families > clade D phosphatase

Organism: Arabidopsis thaliana
Source: MapMan bin assignment (MapMan store resource 532)

Genes assigned to this bin (9):
- AT3G12620 (Protein phosphatase 2C family protein)
- AT3G17090 (Protein phosphatase 2C family protein)
- AT3G51370 (Protein phosphatase 2C family protein)
- AT3G55050 (Protein phosphatase 2C family protein)
- AT4G33920 (Protein phosphatase 2C family protein)
- AT4G38520 (Protein phosphatase 2C family protein)
- AT5G02760 (Protein phosphatase 2C family protein)
- AT5G06750 (Protein phosphatase 2C family protein)
- AT5G66080 (Protein phosphatase 2C family protein)

Identifier: 18.4.25.2.4
Parent bin: Protein modification > phosphorylation > protein serine/threonine phosphatase superfamily > PPM/PP2C Mn/Mg-dependent phosphatase families
